A KEGG organism pathway
Organism: Salmo trutta (river trout) (Eukaryotes > Animals > Fishes > other Teleostei)
Derived from the reference map by orthology, which does not show that the pathway is active here.

## Interactions and regulation (reference wiring, genes placed by orthology)
- Key: -> activation, -| inhibition, => induced expression, =| repressed expression, --- binding, -+- dissociation, ..> indirect effect, -/- lost interaction, ... state change.
- nfs1 -> 115147449 [TST]/115170927 [TST]/115170928 [TST]
- 115147449 [TST]/115170927 [TST]/115170928 [TST] -> mocs3
- ctu1 -> ctu2/115202971 [CTU2]
- nfs1 -> mocs3
- urm1 -> mocs3
- 115159163 [MOCS2B] --- mocs3

## Genes
- 115147449: 3-mercaptopyruvate sulfurtransferase-like [K01011; EC 2.8.1.1, 2.8.1.2]
- 115170927: 3-mercaptopyruvate sulfurtransferase-like [K01011; EC 2.8.1.1, 2.8.1.2]
- 115170928: 3-mercaptopyruvate sulfurtransferase-like [K01011; EC 2.8.1.1, 2.8.1.2]
- 115159163: molybdopterin synthase catalytic subunit [K03635; EC 2.8.1.12]
- nfs1 (115151106): cysteine desulfurase [K04487; EC 2.8.1.7]
- mocs3 (115172747): adenylyltransferase and sulfurtransferase [K11996; EC 2.7.7.80, 2.8.1.11]
- urm1 (115159139): ubiquitin related modifier 1 [K12161]
- ctu1 (115199983): cytoplasmic tRNA 2-thiolation protein 1 [K14168; EC 2.7.7.-]
- ctu2 (115167387): cytoplasmic tRNA 2-thiolation protein 2 [K14169]
- 115202971: cytoplasmic tRNA 2-thiolation protein 2 [K14169]

The pathway described above: Sulfur relay system - Salmo trutta (river trout)
KEGG pathway stru04122
Class: Genetic Information Processing > Folding, sorting and degradation
